Organism: Brassica rapa
Source: MapMan bin assignment (PLAZA 5.0)

Protein complex (17):
BraA01t02448Z BraA01t04637Z BraA02t05623Z BraA02t06676Z BraA02t08638Z BraA03t14072Z BraA04t16881Z BraA05t23171Z BraA06t23794Z BraA06t24997Z BraA06t26925Z BraA07t29571Z BraA07t31197Z BraA08t33231Z BraA08t35396Z BraA09t41906Z BraA10t43968Z

Protein (2):
BraA10t43852Z BraA02t05716Z

Factor (36):
BraA08t32190Z, BraA10t44010Z, BraA04t18805Z, BraA01t00915Z, BraA02t09288Z, BraA04t15738Z, BraA03t14150Z, BraA07t30554Z, BraA01t03387Z, BraA09t36109Z, BraA07t29218Z, BraA05t19457Z, BraA09t40951Z, BraA10t44685Z, BraA07t31602Z, BraA06t27402Z, BraA06t24644Z, BraA09t40681Z, BraA02t08089Z, BraA05t21494Z, BraA03t11692Z, BraA03t11914Z, BraA06t23304Z, BraA09t39735Z, BraA02t05589Z,
BraA09t37883Z, BraA06t26772Z, BraA07t30414Z, BraA06t26121Z, BraA02t05083Z, BraA09t40911Z, BraA07t31847Z, BraA02t07196Z, BraA04t15737Z, BraA03t13429Z, BraA01t00075Z

MapMan bin: Multi-process regulation > SnRK1-kinase regulatory system
Identifier: 27.3
Parent bin: Multi-process regulation
Child terms with annotated genes: Multi-process regulation > SnRK1-kinase regulatory system > SnRK1 protein kinase complex (17); Multi-process regulation > SnRK1-kinase regulatory system > SnRK1-activating protein kinase (GRIK) (2); Multi-process regulation > SnRK1-kinase regulatory system > SnRK1-interacting factor (FLZ) (36)
